Polypeptide chain elongation in Ancrocorticia populi

Class: Protein biosynthesis. Proteins placed by automatic annotation (unreviewed entries).

Other members. Genes: efp (DD236_05950, A0A2V1K8U2)
